MapMan bin: Solute transport > carrier-mediated transport > CDF superfamily > CDF family
Species: Dioscorea dumetorum
Database: MapMan bin assignment (PLAZA 5.0)
Identifier: 24.2.9.2
Parent bin: Solute transport > carrier-mediated transport > CDF superfamily
Child terms with annotated genes: Solute transport > carrier-mediated transport > CDF superfamily > CDF family > iron/zinc cation transporter (Fe/Zn-CDF) (5); Solute transport > carrier-mediated transport > CDF superfamily > CDF family > manganese cation transporter (Mn-CDF) (6); Solute transport > carrier-mediated transport > CDF superfamily > CDF family > zinc cation transporter (Zn-CDF) (6); Solute transport > carrier-mediated transport > CDF superfamily > CDF family > metal cation transporter (1)

Solute transport > carrier-mediated transport > CDF superfamily > CDF family > iron/zinc cation transporter (Fe/Zn-CDF) (5):
DDU039G0002, DDU041G0010, DDU041G0015, DDU043G0015, DDU524G0478

Solute transport > carrier-mediated transport > CDF superfamily > CDF family > manganese cation transporter (Mn-CDF) (6):
DDU049G0121, DDU059G0043, DDU512G0108, DDU556G0767, DDU743G0125, DDU815G0023

Solute transport > carrier-mediated transport > CDF superfamily > CDF family > zinc cation transporter (Zn-CDF) (6):
- DDU002G0133
- DDU550G0144
- DDU174G0033
- DDU506G0287
- DDU327G0008
- DDU256G0236

Solute transport > carrier-mediated transport > CDF superfamily > CDF family > metal cation transporter (1):
DDU500G0208
